Organism: Gillisella terrae. Proteins placed by automatic annotation (unreviewed entries).

Sub-pathway: protein N(6)-(lipoyl)lysine from octanoyl-[acyl-carrier-protein]
Step 1 of 2: lipoyl(octanoyl) transferase (EC 2.3.1.181). Genes: lipB (E6C51_05010, A0A4S4A1G6)
  octanoyl-[ACP] + L-lysyl-[protein] = N(6)-octanoyl-L-lysyl-[protein] + holo-[ACP] + H(+) [RHEA:17665]
Step 2 of 2: lipoyl synthase (EC 2.8.1.8). Genes: lipA (E6C51_03845, A0A4S4A0X6)
  [[Fe-S] cluster scaffold protein carrying a second [4Fe-4S](2+) cluster] + N(6)-octanoyl-L-lysyl-[protein] + 2 oxidized [2Fe-2S]-[ferredoxin] + 2 S-adenosyl-L-methionine + 4 H(+) = [[Fe-S] cluster scaffold protein] + N(6)-[(R)-dihydrolipoyl]-L-lysyl-[protein] + 4 Fe(3+) + 2 hydrogen sulfide + 2 5'-deoxyadenosine + 2 L-methionine + 2 reduced [2Fe-2S]-[ferredoxin] [RHEA:16585]

Pathway: protein lipoylation via endogenous pathway (protein modification) in Gillisella terrae.
